Protoheme biosynthesis in Modestobacter versicolor

Class: Porphyrin-containing compound metabolism. Proteins placed by automatic annotation (unreviewed entries).

Member: coproporphyrinogen III oxidase (coproporphyrin-forming) (EC 1.3.3.15). Genes: hemG (DMO24_23655, A0A323V2F4)
  coproporphyrinogen III + 3 O2 = coproporphyrin III + 3 H2O2 [RHEA:43436]
Member: coproporphyrin ferrochelatase (EC 4.99.1.9). Genes: cpfC (DMO24_02535, A0A323VE39)
  Fe-coproporphyrin III + 2 H(+) = coproporphyrin III + Fe(2+) [RHEA:49572]
